EMBL GEMs Geodermatophilus telluris DSM 45421: Glycine, serine, alanine, and threonine metabolism
Organism: Geodermatophilus telluris DSM 45421
3 reactions and 4 genes.
The model file names no subsystems; reactions are grouped by the subsystem or pathway that their identifiers have in BiGG, VMH, KEGG or MetaCyc, so a group may be only a fragment of its pathway.

- L-Homoserine + NAD+ <=> L-Aspartate 4-semialdehyde + H+ + NADH in the cytosol. HSDx (EC 1.1.1.3), encoded by WP_091362482.1.
- L-Allo-threonine => Acetaldehyde + Glycine in the cytosol. L-allo-Threonine Aldolase (EC 4.1.2.5), encoded by WP_091363506.1 or WP_091367386.1 or WP_091367388.1.
- L-Threonine => Acetaldehyde + Glycine in the cytosol. Threonine aldolase (EC 4.1.2.5), encoded by WP_091367386.1 or WP_091367388.1.

Genes: WP_091362482.1, WP_091363506.1, WP_091367386.1, WP_091367388.1